EMBL GEMs Pseudodesulfovibrio aespoeensis Aspo 2: NAD Metabolism
Organism: Pseudodesulfovibrio aespoeensis Aspo 2
6 reactions and 3 genes.
The model file names no subsystems; reactions are grouped by the subsystem or pathway that their identifiers have in BiGG, VMH, KEGG or MetaCyc, so a group may be only a fragment of its pathway.

1. Nicotinate-mononucleotide adenylyltransferase (NADS2), EC 6.3.5.1
   ATP + Deamino-NAD+ + L-Glutamine + H2O => AMP + L-Glutamate + H+ + NAD+ + Diphosphate  (cytosol)
   Genes: WP_013516162.1

2. Nicotinamide ribonucleotide phosphohydrolase (NMNHYD), EC 3.1.3.5
   H2O + NMN => Phosphate + N Ribosylnicotinamide C11H15N2O5  (cytosol)
   Genes: WP_013514675.1

3. Purine nucleoside phosphorylase (PNP), EC 2.4.2.1
   Phosphate + N Ribosylnicotinamide C11H15N2O5 <=> H+ + Nicotinamide + Alpha-D-Ribose 1-phosphate  (cytosol)
   Genes: WP_013515004.1

4. Nucleotide phosphatase (NP1), EC 2.4.2.1
   H+ + Nicotinate + Alpha-D-Ribose 1-phosphate => Phosphate + Nicotinate D-ribonucleoside  (cytosol)
   Genes: WP_013515004.1

5. Nicotinate D-ribonucleotide synthase (ATP) (NICRNS), EC 2.7.1.173
   ATP + Nicotinate D-ribonucleoside => ADP + H+ + Nicotinate D-ribonucleotide  (cytosol)

6. 5'-nucleotidase (NT5C), EC 3.1.3.5
   H2O + Nicotinate D-ribonucleotide => Phosphate + Nicotinate D-ribonucleoside  (cytosol)
   Genes: WP_013514675.1